Pathway: Bacterial secretion system - Thioalkalivibrio nitratireducens
KEGG pathway tni03070
Organism: Thioalkalivibrio nitratireducens (Prokaryotes > Bacteria > other Gammaproteobacteria > Thioalkalivibrio)
The steps and any description are KEGG's general ones. This genome's genes are matched to them by orthology.
Class: Environmental Information Processing > Membrane transport

## Genes
- arpC_[H] (TVNIR_2511): outer membrane efflux protein [K12340]
- TVNIR_2924: Outer membrane efflux protein [K12340]
- tolC_[H] (TVNIR_3630): Type I secretion outer membrane protein, TolC precursor [K12340]
- xpsD_[H] (TVNIR_1914): General secretion pathway protein D [K02453]
- xcpQ_[H] (TVNIR_3844): General secretion pathway protein D [K02453]
- exeC_[H] (TVNIR_3845): General secretion pathway protein C [K02452]
- xpsF_[H] (TVNIR_1923): General secretion pathway protein F [K02455]
- xcpS_[H] (TVNIR_3841): General secretion pathway protein F [K02455]
- TVNIR_1922: General secretion pathway protein G [K02456]
- TVNIR_3840: General secretion pathway protein G [K02456]
- xpsH_[H] (TVNIR_1921): General secretion pathway protein H [K02457]
- xcpU_[H] (TVNIR_3839): general secretion pathway protein H [K02457]
- TVNIR_1920: general secretion pathway protein H [K02458]
- TVNIR_3838: general secretion pathway protein I [K02458]
- xpsJ_[H] (TVNIR_1919): General secretion pathway protein J [K02459]
- xcpW_[H] (TVNIR_3837): General secretion pathway protein J [K02459]
- pefK_[H] (TVNIR_1918): General secretion pathway protein K [K02460]
- gspK_[H] (TVNIR_3836): General secretion pathway protein K [K02460]
- pefL_[H] (TVNIR_1917): General secretion pathway protein L [K02461]
- exeL_[H] (TVNIR_3835): general secretion pathway protein L [K02461]
- TVNIR_1916: general secretion pathway protein, putative [K02462]
- outM_[H] (TVNIR_3834): General secretion pathway M protein [K02462]
- xpsE_[H] (TVNIR_1924): General secretion pathway protein E [K02454; EC 7.4.2.8]
- xcpR_[H] (TVNIR_3843): General secretion pathway protein E [K02454; EC 7.4.2.8]
- secD_[H] (TVNIR_2252): Protein-export membrane protein SecD [K03072]
- secF_[H] (TVNIR_2251): Protein-export membrane protein SecF [K03074]
- secE_[H] (TVNIR_2587): Preprotein translocase subunit SecE [K03073]
- secG_[H] (TVNIR_3127): Preprotein translocase subunit SecG [K03075]
- secY_[H] (TVNIR_2554): Preprotein translocase secY subunit [K03076]
- yajC_[H] (TVNIR_2253): Preprotein translocase subunit YajC [K03210]
- oxaA_[H] (TVNIR_3807): Inner membrane protein translocase component YidC, long form [K03217]
- secA_[H] (TVNIR_2595): Protein export cytoplasm protein SecA ATPase RNA helicase [K03070; EC 7.4.2.8]
- ftsY_[H] (TVNIR_0208): Signal recognition particle receptor protein FtsY (alpha subunit) [K03110]
- secB_[H] (TVNIR_3732): Protein export cytoplasm chaperone protein (SecB, maintains protein to be exported in unfolded state) [K03071]
- ffh_[H] (TVNIR_3425): Signal recognition particle, subunit Ffh SRP54 [K03106; EC 3.6.5.4]
- TVNIR_0067: Twin-arginine translocation protein TatA [K03116]
- TVNIR_2764: Twin-arginine translocation protein TatA [K03116]
- tatB_[H] (TVNIR_0066): Twin-arginine translocation protein TatB [K03117]
- tatC_[H] (TVNIR_0065): Twin-arginine translocation protein TatC [K03118]
- TVNIR_2538: Serine/threonine protein kinase PpkA [K11912; EC 2.7.11.1]
